Caprolactam degradation - Yersinia similis
KEGG pathway ysi00930
Organism: Yersinia similis (Prokaryotes > Bacteria > Enterobacteria > Yersinia)
Genes are placed on KEGG's reference pathway by orthology. The organism may not use every step.
Class: Metabolism > Xenobiotics biodegradation and metabolism

## Reactions
- 5-Carboxy-2-pentenoyl-CoA => (3S)-3-Hydroxyadipyl-CoA. 5-Carboxy-2-pentenoyl-CoA + H2O <=> (3S)-3-Hydroxyadipyl-CoA (R06942, EC 4.2.1.17). Catalysed by 3-hydroxyacyl-CoA dehydrogenase / enoyl-CoA hydratase / 3-hydroxybutyryl-CoA epimerase / enoyl-CoA isomerase: fadB (BF17_09385).
- (3S)-3-Hydroxyadipyl-CoA => 3-Oxoadipyl-CoA. (3S)-3-Hydroxyadipyl-CoA + NAD+ <=> 3-Oxoadipyl-CoA + NADH + H+ (R06941, EC 1.1.1.35). Catalysed by 3-hydroxyacyl-CoA dehydrogenase / enoyl-CoA hydratase / 3-hydroxybutyryl-CoA epimerase / enoyl-CoA isomerase: fadB.
